A pathway in Mus musculus.

How the pathway is wired:
- Long Chain Fatty Acid -> Long chain Acyl-CoA (catalysed by (Acsl4, Acsl1, Acsf2, Acsl3))
- Long chain Acyl-CoA -> Long chain acyl-carnitine (catalysed by Cpt1a)
- Long chain acyl-carnitine -> Long chain acyl-carnitine (catalysed by Slc25a20; dashed line)
- Long chain acyl-carnitine -> Long chain Acyl-CoA (catalysed by Cpt2)
- Long chain Acyl-CoA -> 2,4 Dienoyl-CoA (catalysed by (Acads, Acadl, Acadm, Acadvl))
- Long chain Acyl-CoA -> trans-D2-Enoyl-CoA (catalysed by (Acads, Acadl, Acadm, Acadvl))
- 2,4 Dienoyl-CoA -> cis-D3-Enoyl-CoA (catalysed by Pecr)
- cis-D3-Enoyl-CoA -> trans-D2-Enoyl-CoA (catalysed by Eci1)
- trans-D2-Enoyl-CoA -> 3-L-Hydroxyacyl-CoA (catalysed by Ehhadh)
- 3-L-Hydroxyacyl-CoA -> 3-Ketoacyl-CoA (catalysed by (Hadha, Hadh))
- 3-Ketoacyl-CoA -> Acyl-CoA (n-2) + Acetyl-CoA (catalysed by Scp2)
- Acyl-CoA (n-2) -> Long chain Acyl-CoA

Members (17): Acsl4, Scp2, Cpt2, Ehhadh, Acsl1, Eci1, Acads, Hadha, Cpt1a, Acsf2, Acsl3, Acadl, Acadm, Acadvl, Hadh, Slc25a20, Pecr

Compounds: Long chain Acyl-CoA, 3-Ketoacyl-CoA, cis-D3-Enoyl-CoA, Long chain acyl-carnitine, Acetyl-CoA, 3-L-Hydroxyacyl-CoA, Long Chain Fatty Acid, trans-D2-Enoyl-CoA, Acyl-CoA (n-2), 2,4 Dienoyl-CoA

This is the pathway: Mitochondrial long chain fatty acid beta-oxidation
Organism: Mus musculus. WikiPathways WP368.
This pathway was inferred from Homo sapiens pathway WP368.gpml (WP368_r142035) with a 100.0% conversion rate.
Classified as: fatty acid beta degradation pathway; classic metabolic pathway

Pathway describing the mitochondrial long chain fatty acid beta-oxidation.

Proteins on this pathway have targeted assays available via the CPTAC Assay Portal.

Diagram labels: cytosol; mitochondrial matrix; Acyl-CoA dehydrogenases:; unsaturated; saturated
Notes on components:
- Hadha: similiar to: ECHA RAT